One subsystem of EMBL GEMs Parageobacillus caldoxylosilyticus NBRC 107762, a genome-scale metabolic model of Parageobacillus caldoxylosilyticus NBRC 107762: 25 reactions and 22 genes.
The model file names no subsystems; reactions are grouped by the subsystem or pathway that their identifiers have in BiGG, VMH, KEGG or MetaCyc, so a group may be only a fragment of its pathway.

1. Acetylornithine deacetylase, EC 3.5.1.14, 3.5.1.16
   N2-Acetyl-L-ornithine + H2O → Acetate + L Ornithine  (cytosol)

2. N6 acetyl LL 2 6 diaminoheptanedioate amidohydrolase
   H2O + N6 Acetyl LL 2 6 diaminopimelate ⇌ LL-2,6-Diaminoheptanedioate + Acetate  (cytosol)
   Genes: WP_042407313.1

3. Ornithine carbamoyltransferase, EC 2.1.3.3
   Carbamoyl phosphate + L Ornithine ⇌ L-Citrulline + H+ + Phosphate  (cytosol)
   Genes: WP_042411282.1

4. Ornithine transaminase, EC 2.6.1.13
   2-Oxoglutarate + L Ornithine → L-Glutamate + L-Glutamate 5-semialdehyde  (cytosol)
   Genes: WP_042408669.1

5. Acetyl L L diaminopimelate aminotransferase
   L-Glutamate + N Acetyl L 2 amino 6 oxopimelate → 2-Oxoglutarate + N6 Acetyl LL 2 6 diaminopimelate  (cytosol)
   Genes: BV455_RS04085

6. Histidinol phosphate transaminase, EC 2.6.1.9
   L-Glutamate + 3-(Imidazol-4-yl)-2-oxopropyl phosphate → 2-Oxoglutarate + H+ + L-Histidinol phosphate  (cytosol)
   Genes: WP_042409761.1 or WP_042410574.1

7. Ornithine transacetylase, EC 2.3.1.35
   N2-Acetyl-L-ornithine + L-Glutamate ⇌ N-Acetyl-L-glutamate + L Ornithine  (cytosol)
   Genes: WP_042411290.1

8. Tetrahydrodipicolinate acetyltransferase, EC 2.3.1.-, 2.3.1.89
   Acetyl-CoA + H2O + 2,3,4,5-Tetrahydrodipicolinate → Coenzyme A + N Acetyl L 2 amino 6 oxopimelate  (cytosol)
   Genes: dapD

9. Arginase, EC 3.5.3.1
   L-Arginine + H2O → Urea + L Ornithine  (cytosol)
   Genes: WP_042409155.1

10. D alanyl aminopeptidase, EC 3.4.13.22
   D-Alanyl-D-alanine + H2O → 2 D-Alanine  (extracellular space)
   Genes: WP_042409415.1

11. Dihydroxy acid dehydratase  2 3 dihydroxy 3 methylpentanoate
   (R)-2,3-Dihydroxy-3-methylpentanoate → H2O + R 2 Oxo 3 methylpentanoate  (cytosol)
   Genes: WP_017436004.1

12. Isoleucine dehydrogenase, EC 1.4.1.20, 1.4.1.9
   H2O + L-Isoleucine + Nicotinamide adenine dinucleotide ⇌ H+ + Nicotinamide adenine dinucleotide - reduced + Ammonium + R 2 Oxo 3 methylpentanoate  (cytosol)
   Genes: WP_017435230.1

13. 2 3 diketo 5 methylthiopentyl 1 phosphate enolase, EC 3.1.3.77, 5.3.2.5
   2,3-diketo-5-methylthio-1-phosphopentane ⇌ H+ + 2 hydroxy 3 keto 5 methylthiopentenyl 1 phosphate  (cytosol)
   Genes: WP_042407462.1

14. 2 hydroxy 3 keto 5 methylthiopentenyl 1 phosphate phophatase
   H2O + 2 hydroxy 3 keto 5 methylthiopentenyl 1 phosphate → H+ + Phosphate + 1 2 dihydroxy 3 keto 5 methylthiopentene  (cytosol)
   Genes: WP_042407459.1

15. 3 hydroxyisobutyrate dehydrogenase
   Nicotinamide adenine dinucleotide + 3-Hydroxy-2-methylpropanoate → H+ + Nicotinamide adenine dinucleotide - reduced + 2R 2 Methyl 3 oxopropanoate  (cytosol)

16. Imidazole glycerol 3 phosphate synthase, EC 2.4.2.-, 4.1.3.-, 4.3.2.
   L-Glutamine + 5-[(5-phospho-1-deoxyribulos-1-ylamino)methylideneamino]-1-(5-phosphoribosyl)imidazole-4-carboxamide → 5-Amino-1-(5-Phospho-D-ribosyl)imidazole-4-carboxamide + D-erythro-1-(Imidazol-4-yl)glycerol 3-phosphate + L-Glutamate + 2 H+  (cytosol)
   Genes: hisF

17. Imidazoleglycerol phosphate dehydratase, EC 4.2.1.19
   D-erythro-1-(Imidazol-4-yl)glycerol 3-phosphate + H+ → H2O + 3-(Imidazol-4-yl)-2-oxopropyl phosphate  (cytosol)
   Genes: WP_042410576.1

18. Methylmalonate semialdehyde dehydrogenase  acylating
   Coenzyme A + Nicotinamide adenine dinucleotide + S Methylmalonate semialdehyde → CO2 + Nicotinamide adenine dinucleotide - reduced + Propanoyl-CoA  (cytosol)
   Genes: WP_042411375.1

19. Phosphoribosyl AMP cyclohydrolase, EC 3.5.4.19
   H+ + H2O + 1-(5-Phosphoribosyl)-AMP → 1-(5-Phosphoribosyl)-5-[(5-phosphoribosylamino)methylideneamino]imidazole-4-carboxamide  (cytosol)
   Genes: WP_017435699.1

20. Sulfinoalanine decarboxylase, EC 4.1.1.15, 4.1.1.29
   L-Cysteate → CO2 + Taurine  (cytosol)

21. O succinylhomoserine lyase  methanethiol, EC 4.2.99.9
   O-Succinyl-L-homoserine + Methanethiol → H+ + L-Methionine + Succinate  (cytosol)
   Genes: BV455_RS04635

22. L methionine S oxide reductase  H2O2
   Hydrogen peroxide + L-Methionine → H2O + L Methionine S oxide  (cytosol)
   Genes: WP_081162097.1

23. L methionine S oxide reductase  trdrd, EC 1.8.4.13, 1.8.4.14
   Reduced thioredoxin + L Methionine S oxide → H2O + L-Methionine + Oxidized thioredoxin  (cytosol)
   Genes: WP_081162097.1

24. Tryptophanase  L cysteine, EC 4.4.1.1, 4.4.1.28, 4.4.1.8
   L-Cysteine + H2O → H+ + Hydrogen sulfide + Ammonium + Pyruvate  (cytosol)
   Genes: WP_042406340.1

25. 2 keto 4 methylthiobutyrate transamination
   L-Aspartate + 2-keto-4-methylthiobutyrate → L-Methionine + Oxaloacetate  (cytosol)
   Genes: WP_042407463.1

Subsystem: Amino acids and related molecules